S-adenosylmethioninamine biosynthesis in Thermomonas haemolytica

Class: Amine and polyamine biosynthesis. Proteins placed by automatic annotation (unreviewed entries).

Sub-pathway: S-adenosylmethioninamine from S-adenosyl-L-methionine
Step 1 of 1: adenosylmethionine decarboxylase (EC 4.1.1.50). Genes: speD (EDC34_10917, A0A4R3MY66)
  S-adenosyl-L-methionine + H(+) = S-adenosyl 3-(methylsulfanyl)propylamine + CO2 [RHEA:15981]
